# External stimuli response > light > UV-A/blue light > phototropin-mediated photoperception > phototropin signalling factor (PKS)

Organism: Brachypodium distachyon
Source: MapMan bin assignment (PLAZA 5.0)

Genes assigned to this bin (3):
- LOC100841574 (protein BIG GRAIN 1)
- LOC104583635 (protein PHYTOCHROME KINASE SUBSTRATE 1)
- LOC100827366 (protein PHYTOCHROME KINASE SUBSTRATE 4)

Identifier: 26.1.2.2.3
Parent bin: External stimuli response > light > UV-A/blue light > phototropin-mediated photoperception
